MapMan bin: Protein biosynthesis > aminoacyl-tRNA synthetase activities > alanine-tRNA ligase
Species: Trochodendron aralioides
Database: MapMan bin assignment (PLAZA 5.0)
Identifier: 17.2.1
Parent bin: Protein biosynthesis > aminoacyl-tRNA synthetase activities

Genes assigned to this bin (2):
- TAR628G0285
- TAR629G2582
